Organism: Medicago truncatula
Source: MtruncatulaCyc table of 20230103 (computationally predicted pathway/genome database)

Reaction steps:
1. H+ + L-citrulline + phosphate <=> L-ornithine + carbamoyl phosphate (EC 2.1.3.3)
   enzyme: ornithine carbamoyltransferase, encoded by MtrunA17_Chr1g0155401, MtrunA17_Chr3g0141741
2. carbamoyl phosphate + ADP <=> carbamate + ATP (EC 2.7.2)
   enzyme: enzyme, encoded by MtrunA17_Chr1g0156651, MtrunA17_Chr2g0326031, MtrunA17_Chr3g0129631, MtrunA17_Chr4g0057811
3. carbamate + 2 H+ => CO2 + ammonium (EC 4.2.1.104; spontaneous)

Genes (6): MtrunA17_Chr1g0155401, MtrunA17_Chr3g0141741, MtrunA17_Chr1g0156651, MtrunA17_Chr2g0326031, MtrunA17_Chr3g0129631, MtrunA17_Chr4g0057811

The pathway described above is: L-citrulline degradation

Identifier: CITRULLINE-DEG-PWY
Pathway class: Other Amino Acid Degradation
Evidence in the reference record: computational

Summary (from the reference record of this pathway):
General background: The citrulline degradation pathway is widely distributed among prokaryotic organisms but occurs also in eukaryotic organisms, often associated with the degradation of arginine into citrulline (e.g. arginine degradation VI (arginase 2 pathway)). About the pathway: The enzymes of this pathway, as well as arginine deiminase, have also been found in Arabidopsis thaliana, and it was shown that Arabidopsis chloroplasts can metabolize arginine and citrulline all the way to CO2. However, since Arabidopsis rarely encounters exogenous citrulline, it is thought that in this organism the pathway may serve as a means for extracting nitrogen from endogenous sources [PMID 8278506]. Organisms that employ this pathway use the enzyme ornithine carbamoyltransferase to convert L-citrulline to L-ornithine and carbamoyl-phosphate. The latter is then broken into ammonia and CO2 in an ATP-forming reaction, catalyzed by the enzyme carbamate kinase. The ornithine carbamoyltransferase (OTC) has been identified from a T-DNA-tagged mutant of Arabidopsis and has been shown to be encoded by a gene that overlaps with another, unrelated gene (AUL1), one of the rare cases of gene convergence observed in Arabidopsis [PMID 10561504]. Ornithine carbamoyltransferase has also been cloned from other plant sources such as Pisum sativum [PMID 8914525] and Canavalia lineata [PMID 10987149] [PMID 11575720].
